MapMan bin: RNA biosynthesis > DNA-dependent RNA polymerase (Pol) complexes > Pol I-V shared regulatory components > subunit 11
Species: Medicago truncatula
Database: MapMan bin assignment (PLAZA 5.0)
Identifier: 15.1.6.9
Parent bin: RNA biosynthesis > DNA-dependent RNA polymerase (Pol) complexes > Pol I-V shared regulatory components

Genes assigned to this bin (3):
- Medtr4g037750
- Medtr7g020830
- Medtr6g004540
